# Lipid and atherosclerosis - Eumetopias jubatus (Steller sea lion)
KEGG pathway eju05417
Organism: Eumetopias jubatus (Steller sea lion) (Eukaryotes > Animals > Mammals > Carnivora)
Projected from a reference pathway through KEGG orthologs, so not all of it need apply to this organism.
Class: Human Diseases > Cardiovascular disease

Atherosclerosis is a chronic inflammatory disease marked by a narrowing of the arteries from lipid-rich plaques present within the walls of arterial blood vessels. It represents the root cause of the majority of cardiovascular diseases (CVDs) and their complications, including conditions such as coronary artery disease, myocardial infarction and stroke.  An elevated level of low density lipoprotein (LDL) cholesterol constitutes a major risk factor for genesis of atherosclerosis. LDL can accumulate within the blood vessel wall and undergo modification by oxidation. Oxidized LDL (oxLDL) leads to endothelial dysfunction leading to expression of adhesion molecules and recruitment of monocyte in subendothelial space. The monocytes proliferate, differentiate into macrophages, and take up the lipoproteins, forming cholesterol-engorged "foam cells." With the time, the foam cells die, leaving a 'necrotic core' of crystalline cholesterol and cell debris. Smooth muscle cells proliferate and migrate into the region, laying down a protective cap over the lesion. Lectin-like oxidized low-density lipoprotein receptor-1 (LOX-1), which mediates the recognition and internalization of oxLDL, is involved in all of these events critical in the pathogenesis of atherosclerosis.

[Interactions and regulation (reference wiring, genes placed by orthology)]
- [Protein]-N(epsilon)-(carboxymethyl)lysine/[Protein]-N(epsilon)-(carboxyethyl)lysine/[Protein]-pyrraline activates OLR1 and AGER.
- AGER indirectly activates Hydrogen peroxide/Superoxide.
- AGER indirectly activates the complex of RAC1/114203962 [RAC1]/114210095 [RAC1] + NOX1/CYBB + CYBA + NCF1 + NCF2 + NCF4.
- The complex of RAC1/114203962 [RAC1]/114210095 [RAC1] + NOX1/CYBB + CYBA + NCF1 + NCF2 + NCF4 activates Hydrogen peroxide/Superoxide.
- Hydrogen peroxide/Superoxide indirectly activates SRC/114203512 [SRC].
- SRC/114203512 [SRC] activates RAC1/114203962 [RAC1]/114210095 [RAC1], CDC42/114224473 [CDC42] and HRAS/KRAS/NRAS.
- SRC/114203512 [SRC] indirectly activates JAK2.
- JAK2 activates STAT3 by phosphorylation.
- HRAS/KRAS/NRAS activates MAPK1/MAPK3 and MAPK12 group (MAPK12, MAPK11, MAPK13, MAPK14).
- MAPK12 group indirectly activates NFKB1/RELA.
- NFKB1/RELA represses expression of NOS3 and BCL2.
- NFKB1/RELA activates SELE, SELP, ICAM1, VCAM1, 114213888 [CCL2], CXCL8, MMP1/MMP3/MMP9, FAS, IL1B, IL6 and TNF.
- MAPK1/MAPK3 indirectly activates NFKB1/RELA.
- CDC42/114224473 [CDC42] activates MAP2K4/MAP2K7 and MAP2K3/MAP2K6.
- MAP2K3/MAP2K6 activates MAPK12 group by phosphorylation.
- MAP2K4/MAP2K7 activates MAPK9/MAPK8/MAPK10 by phosphorylation.
- MAPK9/MAPK8/MAPK10 activates FOS/JUN by phosphorylation.
- FOS/JUN induces expression of 114213888 [CCL2], ICAM1 and CXCL8.
- RAC1/114203962 [RAC1]/114210095 [RAC1] activates MAP2K4/MAP2K7 and MAP2K3/MAP2K6.
- OLR1 activates ROCK2.
- OLR1 binds ARHGEF1.
- OLR1 indirectly activates MAPK9/MAPK8/MAPK10, PRKCA and the complex of RAC1/114203962 [RAC1]/114210095 [RAC1] + NOX1/CYBB + CYBA + NCF1 + NCF2 + NCF4.
- ARHGEF1 activates MMP1 and RHOA.
- MMP1 activates RHOA.
- RHOA activates ROCK2.
- ROCK2 inhibits NOS3 by phosphorylation.
- PRKCA indirectly activates POU2F2/POU2F1/POU2F3.
- POU2F2/POU2F1/POU2F3 induces expression of OLR1, CD40 and CD40LG.
- POU2F2/POU2F1/POU2F3 represses expression of CYP1A1/CYP2J2.
- MAPK9/MAPK8/MAPK10 indirectly inhibits SOD2.
- PIK3CB group (PIK3CB, PIK3CA, PIK3CD, PIK3R3, PIK3R1, PIK3R2) activates Phosphatidylinositol-3,4,5-trisphosphate.
- Phosphatidylinositol-3,4,5-trisphosphate activates AKT2 group (AKT2, AKT1, AKT3, 114203265 [AKT]).
- AKT2 group activates BCL2L1 and BCL2.
- AKT2 group activates NOS3 by phosphorylation.
- AKT2 group inhibits BAX and BAD by phosphorylation.
- HSPD1 group (HSPD1, HSPA1L, HSPA8, HSPA2, HSPA4, HSP90AB1, HSP90AA1, HSP90B1, 114204297 [HSPA1_6_8], 114207061 [HSPA1_6_8], 114213501 [HSPA1_6_8]) activates TLR2.
- TLR2 activates the complex of MYD88 + TIRAP.
- NCF1 indirectly activates Hydrogen peroxide/Superoxide.
- LBP/114203309 [LBP]/114203311 [LBP] binds CD14.
- CD14 activates TLR4.
- TLR4 activates the complex of MYD88 + TIRAP and TICAM2.
- TICAM2 activates TICAM1.
- TICAM1 activates the complex of TRAF3 + MIB1/MIB2.
- The complex of TRAF3 + MIB1/MIB2 activates TANK.
- TANK activates the complex of TBK1 + IKBKE.
- The complex of TBK1 + IKBKE activates IRF7 and IRF3 by phosphorylation.
- IRF7 induces expression of IFNB1 group (IFNB1, 114203995 [IFNA], 114204306 [IFNA], 114212415 [IFNA], 114212437 [IFNA], 114212451 [IFNA]).
- IRF3 induces expression of IFNB1 group.
- LY96 binds TLR4.
- MYD88 activates the complex of IRAK1 + TRAF6 + IRAK4.
- TRAF6 activates the complex of MAP3K7 + TAB1 + TAB2.
- MAP3K7 activates CHUK/IKBKB/IKBKG, MAP2K3/MAP2K6 and MAP2K4/MAP2K7 by phosphorylation.
- CHUK/IKBKB/IKBKG phosphorylates NFKBIA.
- NFKB1/RELA induces expression of SELE, SELP, ICAM1, VCAM1, 114213888 [CCL2], CXCL8, MMP1/MMP3/MMP9, FAS, IL1B, IL6 and TNF.
- CD36 binds LYN.
- LYN activates PTK2 and VAV2/VAV3/VAV1.
- VAV2/VAV3/VAV1 activates RAC1/114203962 [RAC1]/114210095 [RAC1].
- RAC1/114203962 [RAC1]/114210095 [RAC1] activates the complex of NOX1/CYBB + CYBA + NCF1 + NCF2 + NCF4.
- The complex of PPARG + RXRA/RXRB/RXRG induces expression of CD36 and PPARG.
- TLR2/TLR4/TLR6 activates the complex of MYD88 + TIRAP.
- TLR2/TLR4/TLR6 indirectly activates MAPK1/MAPK3.
- MAPK1/MAPK3 indirectly activates RAP1A/RAP1B.
- RAP1A/RAP1B activates RAC1/114203962 [RAC1]/114210095 [RAC1].
- OLR1 indirectly activates the complex of NOX1/CYBB + CYBA + NCF1 + NCF2 + NCF4.
- CYBA activates Hydrogen peroxide/Superoxide.
- Hydrogen peroxide/Superoxide indirectly activates NFKB1/RELA.
- NFKB1/RELA induces expression of CCL5, 114213964 [CCL3], 114203885 [CXCL1_2_3]/114206733 [CXCL1_2_3]/114206753 [CXCL1_2_3], IL12A/IL12B, NLRP3, IL18 and OLR1.
- MYD88 activates the complex of IRAK1 + TRAF6 + IRAK4.
- Calcium cation activates CAMK2B group (CAMK2B, CAMK2A, CAMK2G, CAMK2D, 114211871 [CAMK2]).
- CAMK2B group indirectly activates Hydrogen peroxide.
- TRAF6 activates the complex of MAP3K7 + TAB1 + TAB2.
- The complex of MAP3K7 + TAB1 + TAB2 activates CHUK/IKBKB/IKBKG by phosphorylation.
- NFKBIA dissociates from NFKB1/RELA.
- HSPA5 inhibits ATF6, EIF2AK3 and ERN1.
- ERN1 activates TRAF2.
- TRAF2 activates MAP3K7, MAP3K5 and XBP1.
- MAP3K5 activates MAPK9/MAPK8/MAPK10 by phosphorylation.
- MAP3K7 indirectly activates NFKB1/RELA.
- EIF2AK3 activates EIF2S1.
- EIF2S1 activates ATF4.
- ATF4 induces expression of DDIT3.
- DDIT3 induces expression of ERO1A.
- ERO1A indirectly activates ITPR1.
- NLRP3 binds 114214566 [PYCARD].
- TNFSF10 activates 114220186 [TNFRSF10A_B].
- 114220186 [TNFRSF10A_B] indirectly activates CASP8.
- CASP8 activates BID, CASP6, CASP3 and CASP7.
- VLDLR activates PIK3CB group.
- Phosphatidylinositol-3,4,5-trisphosphate activates PDPK1 and PLCB1 group (PLCB1, PLCB4, PLCB3, PLCB2, PLCG1).
- PLCB1 group activates D-myo-Inositol 1,4,5-trisphosphate.
- PDPK1 activates AKT2 group.
- AKT2 group inhibits GSK3B by phosphorylation.
- GSK3B inhibits NFATC1/NFATC2/NFATC3 by phosphorylation.
- Calcium cation binds CALM3 group (CALM3, CALM1, CALML4, CALM2, CALML6, 114197118 [CALM], 114209406 [CALM], 114217752 [CALM], 114217770 [CALM], 114218775 [CALM]).
- CALM3 group activates PPP3CA group (PPP3CA, PPP3CB, PPP3CC, PPP3R2, PPP3R1).
- PPP3CA group activates NFATC1/NFATC2/NFATC3 by dephosphorylation.
- TNF activates TNFRSF1A.
- TNFRSF1A indirectly activates CASP8.
- FASLG activates FAS.
- FAS indirectly activates CASP8.
- OLR1 indirectly inhibits BCL2.
- OLR1 indirectly induces expression of BAX.
- BCL2 inhibits BAX.
- CYCS/114224279 [CYC] activates CASP9.
- CYCS/114224279 [CYC] binds APAF1.
- CASP9 activates CASP6, CASP3 and CASP7.

[Genes]
- PIK3CB (114205617): phosphatidylinositol 4,5-bisphosphate 3-kinase catalytic subunit beta isoform isoform X1 [K00922; EC 2.7.1.153]
- PIK3CA (114206954): phosphatidylinositol 4,5-bisphosphate 3-kinase catalytic subunit alpha isoform [K00922; EC 2.7.1.153]
- PIK3CD (114213130): phosphatidylinositol 4,5-bisphosphate 3-kinase catalytic subunit delta isoform isoform X1 [K00922; EC 2.7.1.153]
- PLCG1 (114223136): 1-phosphatidylinositol 4,5-bisphosphate phosphodiesterase gamma-1 isoform X1 [K01116; EC 3.1.4.11]
- MMP1 (114211360): interstitial collagenase-like [K01388; EC 3.4.24.7]
- MMP3 (114211354): stromelysin-1 [K01394; EC 3.4.24.17]
- MMP9 (114223146): matrix metalloproteinase-9 isoform X1 [K01403; EC 3.4.24.35]
- APAF1 (114222925): apoptotic protease-activating factor 1 [K02084]
- BAD (114220328): bcl2-associated agonist of cell death [K02158]
- BAX (114199627): apoptosis regulator BAX isoform X1 [K02159]
- BCL2 (114208840): apoptosis regulator Bcl-2 isoform X1 [K02161]
- CALM3 (114197096): calmodulin-3 [K02183]
- 114197118: calmodulin-like [K02183]
- CALM1 (114204978): calmodulin-1 [K02183]
- CALML4 (114206437): calmodulin-like protein 4 isoform X1 [K02183]
- 114209406: calmodulin-like [K02183]
- CALM2 (114209774): calmodulin-2 [K02183]
- CALML6 (114213217): calmodulin-like protein 6 [K02183]
- 114217752: calmodulin-like [K02183]
- 114217770: LOW QUALITY PROTEIN: calmodulin-like protein 3 [K02183]
- 114218775: calmodulin-like [K02183]
- CASP3 (114206181): caspase-3 isoform X1 [K02187; EC 3.4.22.56]
- NFKB1 (114199341): nuclear factor NF-kappa-B p105 subunit isoform X1 [K02580]
- PIK3R3 (114224308): phosphatidylinositol 3-kinase regulatory subunit gamma [K02649]
- PIK3R1 (114224631): phosphatidylinositol 3-kinase regulatory subunit alpha isoform X1 [K02649]
- PIK3R2 (114226659): phosphatidylinositol 3-kinase regulatory subunit beta [K02649]
- PRKCA (114196710): protein kinase C alpha type [K02677; EC 2.7.11.13]
- HRAS (114201560): GTPase HRas isoform X1 [K02833]
- GSK3B (114214730): glycogen synthase kinase-3 beta isoform X1 [K03083; EC 2.7.11.26]
- TNF (114222242): tumor necrosis factor [K03156]
- TNFRSF1A (114222480): tumor necrosis factor receptor superfamily member 1A [K03158]
- CD40 (114223210): tumor necrosis factor receptor superfamily member 5 isoform X1 [K03160]
- CD40LG (114201455): CD40 ligand [K03161]
- TRAF2 (114201735): TNF receptor-associated factor 2 isoform X1 [K03173; EC 2.3.2.27]
- TRAF3 (114206264): TNF receptor-associated factor 3 isoform X1 [K03174]
- TRAF6 (114215395): TNF receptor-associated factor 6 [K03175; EC 2.3.2.27]
- EIF2S1 (114221283): eukaryotic translation initiation factor 2 subunit 1 [K03237]
- 114204297: heat shock 70 kDa protein 1 [K03283]
- 114207061: heat shock cognate 71 kDa protein-like [K03283]
- 114213501: heat shock cognate 71 kDa protein-like [K03283]
- HSPA1L (114222238): heat shock 70 kDa protein 1-like [K03283]
- HSPA8 (114225993): heat shock cognate 71 kDa protein [K03283]
- HSPD1 (114223267): 60 kDa heat shock protein, mitochondrial [K04077; EC 5.6.1.7]
- HSP90AB1 (114204432): heat shock protein HSP 90-beta [K04079]
- HSP90AA1 (114206147): heat shock protein HSP 90-alpha [K04079]
- PPP3CA (114201320): serine/threonine-protein phosphatase 2B catalytic subunit alpha isoform isoform X1 [K04348; EC 3.1.3.16]
- PPP3CB (114214123): serine/threonine-protein phosphatase 2B catalytic subunit beta isoform isoform X1 [K04348; EC 3.1.3.16]
- PPP3CC (114217489): serine/threonine-protein phosphatase 2B catalytic subunit gamma isoform isoform X1 [K04348; EC 3.1.3.16]
- RAP1A (114207895): ras-related protein Rap-1A [K04353]
- MAPK1 (114202353): mitogen-activated protein kinase 1 [K04371; EC 2.7.11.24]
- MAPK3 (114214409): mitogen-activated protein kinase 3 [K04371; EC 2.7.11.24]
- ATF4 (114218458): cyclic AMP-dependent transcription factor ATF-4 [K04374]
- FOS (114207358): proto-oncogene c-Fos [K04379]
- FASLG (114223997): tumor necrosis factor ligand superfamily member 6 [K04389]
- FAS (114210338): tumor necrosis factor receptor superfamily member 6 [K04390]
- CD14 (114209490): LOW QUALITY PROTEIN: monocyte differentiation antigen CD14 [K04391]
- RAC1 (114197462): ras-related C3 botulinum toxin substrate 1 [K04392]
- 114203962: ras-related C3 botulinum toxin substrate 1 [K04392]
- 114210095: LOW QUALITY PROTEIN: ras-related C3 botulinum toxin substrate 1-like [K04392]
- CDC42 (114199036): cell division control protein 42 homolog [K04393]
- 114224473: cell division control protein 42 homolog [K04393]
- CASP6 (114222659): caspase-6 isoform X1 [K04396; EC 3.4.22.59]
- CASP7 (114223033): caspase-7 isoform X1 [K04397; EC 3.4.22.60]
- CASP8 (114223527): caspase-8 [K04398; EC 3.4.22.61]
- CASP9 (114213333): caspase-9 isoform X1 [K04399; EC 3.4.22.62]
- TAB1 (114218356): TGF-beta-activated kinase 1 and MAP3K7-binding protein 1 isoform X1 [K04403]
- TAB2 (114209197): TGF-beta-activated kinase 1 and MAP3K7-binding protein 2 [K04404]
- MAP3K5 (114222735): mitogen-activated protein kinase kinase kinase 5 [K04426; EC 2.7.11.25]
- MAP3K7 (114213021): mitogen-activated protein kinase kinase kinase 7 isoform X1 [K04427; EC 2.7.11.25]
- MAP2K4 (114197856): dual specificity mitogen-activated protein kinase kinase 4 isoform X1 [K04430; EC 2.7.12.2]
- MAP2K7 (114200845): dual specificity mitogen-activated protein kinase kinase 7 isoform X1 [K04431; EC 2.7.12.2]
- MAP2K3 (114198178): dual specificity mitogen-activated protein kinase kinase 3 isoform X1 [K04432; EC 2.7.12.2]
- MAP2K6 (114216197): dual specificity mitogen-activated protein kinase kinase 6 isoform X1 [K04433; EC 2.7.12.2]
- MAPK9 (114201201): mitogen-activated protein kinase 9 isoform X1 [K04440; EC 2.7.11.24]
- MAPK8 (114205461): mitogen-activated protein kinase 8 isoform X1 [K04440; EC 2.7.11.24]
- MAPK10 (114224898): mitogen-activated protein kinase 10 isoform X1 [K04440; EC 2.7.11.24]
- MAPK12 (114218424): mitogen-activated protein kinase 12 [K04441; EC 2.7.11.24]
- MAPK11 (114218476): mitogen-activated protein kinase 11 [K04441; EC 2.7.11.24]
- MAPK13 (114222054): mitogen-activated protein kinase 13 isoform X1 [K04441; EC 2.7.11.24]
- MAPK14 (114222247): mitogen-activated protein kinase 14 isoform X1 [K04441; EC 2.7.11.24]
- NFATC1 (114202451): nuclear factor of activated T-cells, cytoplasmic 1 isoform X1 [K04446]
- JAK2 (114219748): tyrosine-protein kinase JAK2 isoform X1 [K04447; EC 2.7.10.2]
- JUN (114212152): transcription factor AP-1 [K04448]
- TP53 (114225325): cellular tumor antigen p53 isoform X1 [K04451]
- DDIT3 (114215099): DNA damage-inducible transcript 3 protein isoform X1 [K04452]
- 114203265: RAC-beta serine/threonine-protein kinase [K04456; EC 2.7.11.1]
- AKT2 (114203268): RAC-beta serine/threonine-protein kinase [K04456; EC 2.7.11.1]
- AKT1 (114206518): RAC-alpha serine/threonine-protein kinase isoform X1 [K04456; EC 2.7.11.1]
- AKT3 (114215523): RAC-gamma serine/threonine-protein kinase isoform X1 [K04456; EC 2.7.11.1]
- CHUK (114205217): inhibitor of nuclear factor kappa-B kinase subunit alpha isoform X1 [K04467; EC 2.7.11.10]
- RHOA (114225106): transforming protein RhoA [K04513]
- CAMK2B (114202281): calcium/calmodulin-dependent protein kinase type II subunit beta [K04515; EC 2.7.11.17]
- 114211871: calcium/calmodulin-dependent protein kinase type II subunit alpha-like [K04515; EC 2.7.11.17]
- CAMK2A (114211898): calcium/calmodulin-dependent protein kinase type II subunit alpha isoform X1 [K04515; EC 2.7.11.17]
- CAMK2G (114214078): calcium/calmodulin-dependent protein kinase type II subunit gamma isoform X1 [K04515; EC 2.7.11.17]
- CAMK2D (114222643): calcium/calmodulin-dependent protein kinase type II subunit delta isoform X1 [K04515; EC 2.7.11.17]
- IL1B (114223431): interleukin-1 beta [K04519]
- SOD2 (114209329): superoxide dismutase [Mn], mitochondrial [K04564; EC 1.15.1.1]
- BCL2L1 (114220677): bcl-2-like protein 1 isoform X1 [K04570]
- STAT3 (114201341): signal transducer and activator of transcription 3 isoform X1 [K04692]
- TNFSF10 (114207003): tumor necrosis factor ligand superfamily member 10 [K04721]
- 114220186: tumor necrosis factor receptor superfamily member 1A-like isoform X1 [K04722]
- BID (114222484): BH3 interacting domain death agonist [K04726]
- MYD88 (114212285): myeloid differentiation primary response protein MyD88 isoform X1 [K04729]
- IRAK1 (114201598): interleukin-1 receptor-associated kinase 1 [K04730; EC 2.7.11.1]
- IRAK4 (114224086): interleukin-1 receptor-associated kinase 4 isoform X1 [K04733; EC 2.7.11.1]
- NFKBIA (114217931): NF-kappa-B inhibitor alpha isoform X1 [K04734]
- RELA (114220346): transcription factor p65 [K04735]
- ITPR1 (114207665): inositol 1,4,5-trisphosphate receptor type 1 isoform X1 [K04958]
- 114203309: LOW QUALITY PROTEIN: lipopolysaccharide-binding protein-like [K05399]
- 114203311: LOW QUALITY PROTEIN: lipopolysaccharide-binding protein-like [K05399]
- LBP (114220698): lipopolysaccharide-binding protein [K05399]
- LY96 (114214153): lymphocyte antigen 96 isoform X1 [K05400]
- TIRAP (114222344): toll/interleukin-1 receptor domain-containing adapter protein isoform X1 [K05403]
- IL6 (114221211): interleukin-6 isoform X1 [K05405]
- IL12A (114209150): interleukin-12 subunit alpha [K05406]
- 114213964: regakine-1-like [K05408]
- TICAM2 (114200491): TRIF-related adaptor molecule [K05409]
- TBK1 (114214962): serine/threonine-protein kinase TBK1 isoform X1 [K05410; EC 2.7.11.10]
- IRF3 (114199531): interferon regulatory factor 3 isoform X1 [K05411]
- 114203995: interferon alpha [K05414]
- 114204306: interferon alpha [K05414]
- 114212415: interferon alpha [K05414]
- 114212437: interferon alpha [K05414]
- 114212451: interferon alpha [K05414]
- IFNB1 (114212404): interferon beta [K05415]
- IL12B (114211944): interleukin-12 subunit beta [K05425]
- IL18 (114211321): interleukin 18 [K05482]
- 114203885: C-X-C motif chemokine 1/2/3 [K05505]
- 114206733: C-X-C motif chemokine 1/2/3 [K05505]
- 114206753: C-X-C motif chemokine 1/2/3 [K05505]
- NFE2L2 (114223305): nuclear factor erythroid 2-related factor 2 [K05638]
- ABCA1 (114213494): ATP-binding cassette, subfamily A (ABC1), member 1 [K05641]
- ABCG1 (114226374): ATP-binding cassette, subfamily G (WHITE), member 1 [K05679]
- 114203512: proto-oncogene tyrosine-protein kinase Src [K05704; EC 2.7.10.2]
- SRC (114203513): proto-oncogene tyrosine-protein kinase Src [K05704; EC 2.7.10.2]
- PTK2 (114211152): focal adhesion kinase 1 isoform X1 [K05725; EC 2.7.10.2]
- VAV2 (114200996): guanine nucleotide exchange factor VAV2 [K05730]
- VAV3 (114207903): guanine nucleotide exchange factor VAV3 isoform X1 [K05730]
- VAV1 (114226263): proto-oncogene vav isoform X1 [K05730]
- TICAM1 (114226305): TIR domain-containing adapter molecule 1 [K05842]
- LYN (114220924): tyrosine-protein kinase Lyn isoform X1 [K05854; EC 2.7.10.2]
- PLCB1 (114216386): 1-phosphatidylinositol 4,5-bisphosphate phosphodiesterase beta-1 [K05858; EC 3.1.4.11]
- PLCB4 (114216392): 1-phosphatidylinositol 4,5-bisphosphate phosphodiesterase beta-4 isoform X1 [K05858; EC 3.1.4.11]
- PLCB3 (114220426): 1-phosphatidylinositol 4,5-bisphosphate phosphodiesterase beta-3 [K05858; EC 3.1.4.11]
- PLCB2 (114221305): 1-phosphatidylinositol 4,5-bisphosphate phosphodiesterase beta-2 [K05858; EC 3.1.4.11]
- CD36 (114221839): platelet glycoprotein 4 [K06259]
- PPP3R2 (114213552): calcineurin subunit B type 2 [K06268]
- PPP3R1 (114218910): calcineurin subunit B type 1 [K06268]
- PDPK1 (114215744): 3-phosphoinositide-dependent protein kinase 1 [K06276; EC 2.7.11.1]
- ICAM1 (114197761): intercellular adhesion molecule 1 [K06490]
- SELE (114223932): E-selectin [K06494]
- SELP (114223946): P-selectin isoform X1 [K06496]
- VCAM1 (114207980): vascular cell adhesion protein 1 [K06527]
- IKBKB (114224851): inhibitor of nuclear factor kappa-B kinase subunit beta isoform X1 [K07209; EC 2.7.11.10]
- IKBKG (114203804): NF-kappa-B essential modulator [K07210]
- IKBKE (114221921): inhibitor of nuclear factor kappa-B kinase subunit epsilon isoform X1 [K07211; EC 2.7.11.10]
- CYP1A1 (114206471): cytochrome P450 1A1 [K07408; EC 1.14.14.1]
- CYP2J2 (114212028): LOW QUALITY PROTEIN: cytochrome P450 2J2 [K07418; EC 1.14.14.1, 1.14.14.73, 1.14.14.74, 1.14.14.75]
- KRAS (114216565): GTPase KRas isoform X1 [K07827]
- NRAS (114207931): GTPase NRas [K07828]
- RAP1B (114214898): ras-related protein Rap-1b [K07836]
- NOX1 (114207519): NADPH oxidase 1 isoform X1 [K08008]
- CYBA (114200838): cytochrome b-245 light chain [K08009]
- NCF2 (114222825): neutrophil cytosol factor 2 isoform X1 [K08010]
- NCF1 (114214363): neutrophil cytosol factor 1 [K08011]
- NCF4 (114218355): neutrophil cytosol factor 4 [K08012]
- RXRA (114201006): retinoic acid receptor RXR-alpha isoform X1 [K08524]
- RXRB (114222159): retinoid X receptor beta [K08525]
- RXRG (114210418): retinoid X receptor gamma [K08526]
- PPARG (114207745): peroxisome proliferator-activated receptor gamma [K08530]
- CYCS (114221249): cytochrome c [K08738]
- 114224279: cytochrome c [K08738]
- APOA1 (114211307): apolipoprotein A-I [K08757]
- APOA4 (114211281): apolipoprotein A-IV [K08760]
- OLR1 (114221604): oxidized low-density lipoprotein receptor 1 [K08763]
- ERN1 (114196682): serine/threonine-protein kinase/endoribonuclease IRE1 isoform X1 [K08852; EC 2.7.11.1, 3.1.26.-]
- EIF2AK3 (114223436): eukaryotic translation initiation factor 2-alpha kinase 3 isoform X1 [K08860; EC 2.7.11.1]
- XBP1 (114225225): X-box-binding protein 1 [K09027]
- ATF6 (114210449): cyclic AMP-dependent transcription factor ATF-6 alpha [K09054]
- POU2F2 (114197117): POU domain transcription factor, class 2 [K09364]
- POU2F1 (114215763): POU domain transcription factor, class 2 [K09364]
- POU2F3 (114226077): POU domain transcription factor, class 2 [K09364]
- IRF7 (114201571): interferon regulatory factor 7 [K09447]
- HSP90B1 (114222942): endoplasmin [K09487]
- HSPA4 (114209463): heat shock 70 kDa protein 4 [K09489]
- HSPA5 (114212793): endoplasmic reticulum chaperone BiP [K09490; EC 5.6.1.10]
- CXCL8 (114206856): interleukin-8 [K10030]
- TLR2 (114210089): toll-like receptor 2 [K10159]
- TLR4 (114212737): toll-like receptor 4 isoform X1 [K10160]
- TLR6 (114226556): toll-like receptor 6 [K10169]
- MIB1 (114200411): E3 ubiquitin-protein ligase MIB1 isoform X1 [K10645; EC 2.3.2.27]
- MIB2 (114213359): E3 ubiquitin-protein ligase MIB2 isoform X1 [K10645; EC 2.3.2.27]
- ERO1A (114214080): ERO1-like protein alpha [K10950; EC 1.8.4.-]
- ARHGEF1 (114197097): rho guanine nucleotide exchange factor 1 isoform X1 [K12330]
- LDLR (114197654): LOW QUALITY PROTEIN: low-density lipoprotein receptor [K12473]
- CCL5 (114213872): C-C motif chemokine 5 [K12499]
- TANK (114216526): TRAF family member-associated NF-kappa-B activator [K12650]
- 114214566: apoptosis-associated speck-like protein containing a CARD [K12799]
- NLRP3 (114201982): NACHT, LRR and PYD domains-containing protein 3 isoform X1 [K12800]
- NOS3 (114198019): nitric oxide synthase, endothelial isoform X1 [K13242; EC 1.14.13.39]
- APOB (114205915): apolipoprotein B-100 [K14462]
- 114213888: C-C motif chemokine 2 [K14624]
- NFATC2 (114225505): nuclear factor of activated T-cells, cytoplasmic 2 isoform X1 [K17332]
- NFATC3 (114198925): nuclear factor of activated T-cells, cytoplasmic 3 isoform X1 [K17333]
- ROCK2 (114205781): rho-associated protein kinase 2 [K17388; EC 2.7.11.39]
- AGER (114222252): receptor for advanced glycosylation end products [K19722]
- VLDLR (114219782): very low-density lipoprotein receptor [K20053]
- CYBB (114216715): cytochrome b-245 heavy chain [K21421; EC 1.-.-.-]
- HSPA2 (114208103): heat shock-related 70 kDa protein 2 [K26598]
